Organism: Davidia involucrata
Source: MapMan bin assignment (PLAZA 5.0)

Genes assigned to this bin (2):
- Dinv17913
- Dinv29547

MapMan bin: Photosynthesis > photorespiration > glycine decarboxylase complex > dihydrolipoyl dehydrogenase component L-protein
Identifier: 1.3.4.3
Parent bin: Photosynthesis > photorespiration > glycine decarboxylase complex
